Acetoin degradation in Geobacter anodireducens

Class: Ketone degradation. Proteins placed by automatic annotation (unreviewed entries).

Other members. Genes: SE37_08905 (A0A0C1TTD7)
